Fatty acid degradation - Brevundimonas pondensis
KEGG pathway bpon00071
Organism: Brevundimonas pondensis (Prokaryotes > Bacteria > Alphaproteobacteria > Brevundimonas)
The steps and any description are KEGG's general ones. This genome's genes are matched to them by orthology.
Class: Metabolism > Lipid metabolism

[beta-Oxidation (module M00087, complete in this genome)]
(1) Palmitoyl-CoA => trans-Hexadec-2-enoyl-CoA. Palmitoyl-CoA + FAD <=> trans-Hexadec-2-enoyl-CoA + FADH2 (R01279, EC 1.3.8.7, 1.3.8.8, 1.3.99.-). Catalysed by acyl-CoA dehydrogenase: IFE19_04190, IFE19_09995; long-chain-acyl-CoA dehydrogenase: IFE19_14005; acyl-CoA dehydrogenase: IFE19_08575.
(2) trans-Hexadec-2-enoyl-CoA <=> (S)-3-Hydroxyhexadecanoyl-CoA. (S)-3-Hydroxyhexadecanoyl-CoA <=> trans-Hexadec-2-enoyl-CoA + H2O (R04738, EC 4.2.1.17). Catalysed by 3-hydroxyacyl-CoA dehydrogenase / enoyl-CoA hydratase / 3-hydroxybutyryl-CoA epimerase: IFE19_00375.
(3) (S)-3-Hydroxyhexadecanoyl-CoA <=> 3-Oxopalmitoyl-CoA. (S)-3-Hydroxyhexadecanoyl-CoA + NAD+ <=> 3-Oxopalmitoyl-CoA + NADH + H+ (R04737, EC 1.1.1.35). Catalysed by 3-hydroxyacyl-CoA dehydrogenase / enoyl-CoA hydratase / 3-hydroxybutyryl-CoA epimerase: IFE19_00375.
(4) 3-Oxopalmitoyl-CoA <=> Tetradecanoyl-CoA + Acetyl-CoA. Tetradecanoyl-CoA + Acetyl-CoA <=> CoA + 3-Oxopalmitoyl-CoA (R03991, EC 2.3.1.16). Catalysed by acetyl-CoA acyltransferase: IFE19_14565.
(5) Tetradecanoyl-CoA => trans-Tetradec-2-enoyl-CoA. Tetradecanoyl-CoA + FAD <=> trans-Tetradec-2-enoyl-CoA + FADH2 (R03990, EC 1.3.8.7, 1.3.8.8, 1.3.99.-). Catalysed by acyl-CoA dehydrogenase: IFE19_04190, IFE19_09995; long-chain-acyl-CoA dehydrogenase: IFE19_14005; acyl-CoA dehydrogenase: IFE19_08575.
(6) trans-Tetradec-2-enoyl-CoA <=> (S)-3-Hydroxytetradecanoyl-CoA. (S)-3-Hydroxytetradecanoyl-CoA <=> trans-Tetradec-2-enoyl-CoA + H2O (R04740, EC 4.2.1.17). Catalysed by 3-hydroxyacyl-CoA dehydrogenase / enoyl-CoA hydratase / 3-hydroxybutyryl-CoA epimerase: IFE19_00375.
(7) (S)-3-Hydroxytetradecanoyl-CoA <=> 3-Oxotetradecanoyl-CoA. (S)-3-Hydroxytetradecanoyl-CoA + NAD+ <=> 3-Oxotetradecanoyl-CoA + NADH (R04739, EC 1.1.1.35). Catalysed by 3-hydroxyacyl-CoA dehydrogenase / enoyl-CoA hydratase / 3-hydroxybutyryl-CoA epimerase: IFE19_00375.
(8) 3-Oxotetradecanoyl-CoA <=> Lauroyl-CoA + Acetyl-CoA. Lauroyl-CoA + Acetyl-CoA <=> CoA + 3-Oxotetradecanoyl-CoA (R03858, EC 2.3.1.16). Catalysed by acetyl-CoA acyltransferase: IFE19_14565.
(9) Lauroyl-CoA => 2-trans-Dodecenoyl-CoA. Lauroyl-CoA + FAD <=> 2-trans-Dodecenoyl-CoA + FADH2 (R03857, EC 1.3.8.7, 1.3.8.8, 1.3.99.-). Catalysed by acyl-CoA dehydrogenase: IFE19_04190, IFE19_09995; long-chain-acyl-CoA dehydrogenase: IFE19_14005; acyl-CoA dehydrogenase: IFE19_08575.
(10) 2-trans-Dodecenoyl-CoA <=> (S)-3-Hydroxydodecanoyl-CoA. (S)-3-Hydroxydodecanoyl-CoA <=> 2-trans-Dodecenoyl-CoA + H2O (R04170, EC 4.2.1.17). Catalysed by 3-hydroxyacyl-CoA dehydrogenase / enoyl-CoA hydratase / 3-hydroxybutyryl-CoA epimerase: IFE19_00375.
(11) (S)-3-Hydroxydodecanoyl-CoA <=> 3-Oxododecanoyl-CoA. (S)-3-Hydroxydodecanoyl-CoA + NAD+ <=> 3-Oxododecanoyl-CoA + NADH + H+ (R04741, EC 1.1.1.35). Catalysed by 3-hydroxyacyl-CoA dehydrogenase / enoyl-CoA hydratase / 3-hydroxybutyryl-CoA epimerase: IFE19_00375.
(12) 3-Oxododecanoyl-CoA <=> Decanoyl-CoA + Acetyl-CoA. Decanoyl-CoA + Acetyl-CoA <=> CoA + 3-Oxododecanoyl-CoA (R04742, EC 2.3.1.16). Catalysed by acetyl-CoA acyltransferase: IFE19_14565.
(13) Decanoyl-CoA => trans-Dec-2-enoyl-CoA. Decanoyl-CoA + FAD <=> trans-Dec-2-enoyl-CoA + FADH2 (R04754, EC 1.3.8.7, 1.3.8.8, 1.3.99.-). Catalysed by acyl-CoA dehydrogenase: IFE19_04190, IFE19_09995; long-chain-acyl-CoA dehydrogenase: IFE19_14005; acyl-CoA dehydrogenase: IFE19_08575.
(14) trans-Dec-2-enoyl-CoA <=> (S)-Hydroxydecanoyl-CoA. (S)-Hydroxydecanoyl-CoA <=> trans-Dec-2-enoyl-CoA + H2O (R04744, EC 4.2.1.17). Catalysed by 3-hydroxyacyl-CoA dehydrogenase / enoyl-CoA hydratase / 3-hydroxybutyryl-CoA epimerase: IFE19_00375.
(15) (S)-Hydroxydecanoyl-CoA <=> 3-Oxodecanoyl-CoA. Reaction R04743. No gene is listed for this step.
(16) 3-Oxodecanoyl-CoA <=> Octanoyl-CoA + Acetyl-CoA. Octanoyl-CoA + Acetyl-CoA <=> CoA + 3-Oxodecanoyl-CoA (R03778, EC 2.3.1.16). Catalysed by acetyl-CoA acyltransferase: IFE19_14565.
(17) Octanoyl-CoA => trans-Oct-2-enoyl-CoA. Octanoyl-CoA + FAD <=> trans-Oct-2-enoyl-CoA + FADH2 (R03777, EC 1.3.8.7, 1.3.8.8, 1.3.99.-). Catalysed by acyl-CoA dehydrogenase: IFE19_04190, IFE19_09995; long-chain-acyl-CoA dehydrogenase: IFE19_14005; acyl-CoA dehydrogenase: IFE19_08575.
(18) trans-Oct-2-enoyl-CoA <=> (S)-3-Hydroxyoctanoyl-CoA. (S)-3-Hydroxyoctanoyl-CoA <=> trans-Oct-2-enoyl-CoA + H2O (R04746, EC 4.2.1.17). Catalysed by 3-hydroxyacyl-CoA dehydrogenase / enoyl-CoA hydratase / 3-hydroxybutyryl-CoA epimerase: IFE19_00375.
(19) (S)-3-Hydroxyoctanoyl-CoA <=> 3-Oxooctanoyl-CoA. (S)-3-Hydroxyoctanoyl-CoA + NAD+ <=> 3-Oxooctanoyl-CoA + NADH + H+ (R04745, EC 1.1.1.35). Catalysed by 3-hydroxyacyl-CoA dehydrogenase / enoyl-CoA hydratase / 3-hydroxybutyryl-CoA epimerase: IFE19_00375.
(20) 3-Oxooctanoyl-CoA <=> Hexanoyl-CoA + Acetyl-CoA. Hexanoyl-CoA + Acetyl-CoA <=> CoA + 3-Oxooctanoyl-CoA (R04747, EC 2.3.1.16). Catalysed by acetyl-CoA acyltransferase: IFE19_14565.
(21) Hexanoyl-CoA => trans-Hex-2-enoyl-CoA. Hexanoyl-CoA + FAD <=> trans-Hex-2-enoyl-CoA + FADH2 (R04751, EC 1.3.8.7, 1.3.8.8, 1.3.99.-). Catalysed by acyl-CoA dehydrogenase: IFE19_04190, IFE19_09995; long-chain-acyl-CoA dehydrogenase: IFE19_14005; acyl-CoA dehydrogenase: IFE19_08575.
(22) trans-Hex-2-enoyl-CoA <=> (S)-Hydroxyhexanoyl-CoA. (S)-Hydroxyhexanoyl-CoA <=> trans-Hex-2-enoyl-CoA + H2O (R04749, EC 4.2.1.17). Catalysed by 3-hydroxyacyl-CoA dehydrogenase / enoyl-CoA hydratase / 3-hydroxybutyryl-CoA epimerase: IFE19_00375.
(23) (S)-Hydroxyhexanoyl-CoA <=> 3-Oxohexanoyl-CoA. (S)-Hydroxyhexanoyl-CoA + NAD+ <=> 3-Oxohexanoyl-CoA + NADH + H+ (R04748, EC 1.1.1.35). Catalysed by 3-hydroxyacyl-CoA dehydrogenase / enoyl-CoA hydratase / 3-hydroxybutyryl-CoA epimerase: IFE19_00375.
(24) 3-Oxohexanoyl-CoA <=> Butanoyl-CoA + Acetyl-CoA. Acetyl-CoA + Butanoyl-CoA <=> CoA + 3-Oxohexanoyl-CoA (R01177, EC 2.3.1.16, 2.3.1.9). Catalysed by acetyl-CoA C-acetyltransferase: IFE19_00380, IFE19_04210, IFE19_04245, IFE19_08560, IFE19_11460, IFE19_14430, IFE19_14565.
(25) Butanoyl-CoA => Crotonoyl-CoA. Butanoyl-CoA + FAD <=> FADH2 + Crotonoyl-CoA (R01175, EC 1.3.8.7, 1.3.99.-). Catalysed by acyl-CoA dehydrogenase: IFE19_04190, IFE19_09995; acyl-CoA dehydrogenase: IFE19_08575.
(26) Crotonoyl-CoA <=> (S)-3-Hydroxybutanoyl-CoA. (S)-3-Hydroxybutanoyl-CoA <=> Crotonoyl-CoA + H2O (R03026, EC 4.2.1.17). Catalysed by 3-hydroxyacyl-CoA dehydrogenase / enoyl-CoA hydratase / 3-hydroxybutyryl-CoA epimerase: IFE19_00375.
(27) (S)-3-Hydroxybutanoyl-CoA <=> Acetoacetyl-CoA. (S)-3-Hydroxybutanoyl-CoA + NAD+ <=> Acetoacetyl-CoA + NADH + H+ (R01975, EC 1.1.1.35). Catalysed by 3-hydroxyacyl-CoA dehydrogenase / enoyl-CoA hydratase / 3-hydroxybutyryl-CoA epimerase: IFE19_00375.
(28) Acetoacetyl-CoA <=> Acetyl-CoA. 2 Acetyl-CoA <=> CoA + Acetoacetyl-CoA (R00238, EC 2.3.1.16, 2.3.1.9). Catalysed by acetyl-CoA C-acetyltransferase: IFE19_00380, IFE19_04210, IFE19_04245, IFE19_08560, IFE19_11460, IFE19_14430, IFE19_14565.

[Further reactions]
- Hexadecanoic acid <=> Palmitoyl-CoA. ATP + Hexadecanoic acid + CoA <=> AMP + Palmitoyl-CoA + Diphosphate (R01280, EC 6.2.1.3). Catalysed by long-chain-fatty-acid---CoA ligase: IFE19_08555.
- (S)-3-Hydroxybutanoyl-CoA <=> (R)-3-Hydroxybutanoyl-CoA (R03276, EC 5.1.2.3). Catalysed by 3-hydroxyacyl-CoA dehydrogenase / enoyl-CoA hydratase / 3-hydroxybutyryl-CoA epimerase: IFE19_00375.
- Acyl-carrier protein + Long-chain fatty acid <=> Long-chain acyl-[acyl-carrier protein]. ATP + Long-chain fatty acid + Acyl-carrier protein <=> AMP + Diphosphate + Long-chain acyl-[acyl-carrier protein] (R01406, EC 6.2.1.20). Catalysed by acyl-[acyl-carrier-protein]-phospholipid O-acyltransferase / long-chain-fatty-acid--[acyl-carrier-protein] ligase: IFE19_08210.
- Glutaryl-CoA => Crotonoyl-CoA. Glutaryl-CoA + FAD <=> FADH2 + Crotonoyl-CoA + CO2 (R02487, EC 1.3.8.6). Catalysed by glutaryl-CoA dehydrogenase: IFE19_17245.
- Aldehyde <=> Fatty acid. Aldehyde + NAD+ + H2O <=> Fatty acid + NADH + H+ (R00631, EC 1.2.1.3). Catalysed by aldehyde dehydrogenase (NAD+): IFE19_04740.
- Oxidized rubredoxin => Reduced rubredoxin. 2 Reduced rubredoxin + NAD+ + H+ <=> 2 Oxidized rubredoxin + NADH (R02000, EC 1.18.1.3). Catalysed by 3-phenylpropionate/trans-cinnamate dioxygenase ferredoxin reductase component: IFE19_02150, IFE19_05055, IFE19_06470.

[Modules complete in this genome]
- beta-Oxidation, acyl-CoA synthesis (M00086)
- beta-Oxidation (M00087)
